Novobiocin biosynthesis - Azospirillum brasilense Az39
KEGG pathway abq00401
Organism: Azospirillum brasilense Az39 (Prokaryotes > Bacteria > Alphaproteobacteria > Azospirillum)
Genes are placed on KEGG's reference pathway by orthology. The organism may not use every step.
Class: Metabolism > Biosynthesis of other secondary metabolites

## Reactions
- L-Tyrosine <=> 3-(4-Hydroxyphenyl)pyruvate. L-Tyrosine + 2-Oxoglutarate <=> 3-(4-Hydroxyphenyl)pyruvate + L-Glutamate (R00734, EC 2.6.1.1, 2.6.1.9). Catalysed by aspartate aminotransferase: ABAZ39_11465; histidinol-phosphate aminotransferase: ABAZ39_06570, ABAZ39_19140.
- Prephenate => 3-(4-Hydroxyphenyl)pyruvate. Prephenate + NAD+ <=> 3-(4-Hydroxyphenyl)pyruvate + CO2 + NADH + H+ (R01728, EC 1.3.1.12). Catalysed by cyclohexadieny/prephenate dehydrogenase: ABAZ39_19135.

## Compounds on the reference map, across all species
L-Tyrosine; L-Proline; Prephenate; 3-(4-Hydroxyphenyl)pyruvate; Coumermycin A1; Novobiocin; Clorobiocin; 3-Dimethylallyl-4-hydroxyphenylpyruvate; 3-Dimethylallyl-4-hydroxymandelic acid; 3-Dimethylallyl-4-hydroxybenzoate; 3-Dimethylallyl-4-hydroxybenzaldehyde; 3-Dimethylallyl-beta-hydroxy-L-tyrosyl-[pcp]; L-Tyrosyl-[pcp]; beta-Hydroxy-L-tyrosyl-[pcp]; beta-Keto-L-tyrosyl-[pcp]; 2-Hydroxy-beta-keto-L-tyrosyl-[pcp]; 3-Amino-4,7-dihydroxycoumarin; 3-Amino-4,7-dihydroxy-8-chlorocoumarin; L-Prolyl-[pcp]; Chlorobiocic acid; Novclobiocin 105; Novclobiocin 104; Novobiocic acid; Demethyldecarbamoylnovobiocin; Decarbamoylnovobiocin; 3-Methylpyrrole-2,4-dicarboxylic acid; Coumermic acid; Coumermycin D; dTDP-5-dimethyl-L-lyxose; Pyrrole-2-carbonyl-[pcp]; 8-Demethylnovobiocic acid; 5-[[(4,7-Dihydroxy-2-oxo-2H-1-benzopyran-3-yl)amino]carbonyl]-4-methyl-1H-pyrrole-3-carboxylate

## Related pathways
- Arginine and proline metabolism; Phenylalanine, tyrosine and tryptophan biosynthesis; Polyketide sugar unit biosynthesis
